Pentose and glucuronate interconversions - Salimicrobium sp. PL1-032A
KEGG pathway sapl00040
Organism: Salimicrobium sp. PL1-032A (Prokaryotes > Bacteria > Bacilli > Salimicrobium)
Genes are placed on KEGG's reference pathway by orthology. The organism may not use every step.
Only part of this genome's gene assignments is listed here.
Class: Metabolism > Carbohydrate metabolism

[Reactions]
- D-Glucose 1-phosphate => UDP-glucose. UTP + D-Glucose 1-phosphate <=> Diphosphate + UDP-glucose (R00289, EC 2.7.7.9). Catalysed by UTP--glucose-1-phosphate uridylyltransferase: galU (U0355_03245), galU (U0355_03335), galU (U0355_04260).
- D-Ribulose 5-phosphate <=> D-Xylulose 5-phosphate (R01529, EC 5.1.3.1). Catalysed by ribulose-phosphate 3-epimerase: rpe (U0355_07880).
